Pentose phosphate pathway in unclassified Anaeroplasmataceae (metagenomic species pangenome msp_1389)
Subsystem of Gut microbiome atlas model msp_1389, a genome-scale metabolic model of unclassified Anaeroplasmataceae (metagenomic species pangenome msp_1389). It holds 11 reactions.
The model file names no subsystems; reactions are grouped by the subsystem or pathway that their identifiers have in BiGG, VMH, KEGG or MetaCyc, so a group may be only a fragment of its pathway.

1. ATP:D-ribose 5-phosphotransferase, EC 2.7.1.15
   ATP + D-Ribose => ADP + ribose-5-phosphate  (cytosol)

2. ATP:D-ribose-5-phosphate pyrophosphotransferase, EC 2.7.6.1
   ATP + ribose-5-phosphate => AMP + PRPP  (cytosol)

3. D-Ribose-5-phosphate ketol-isomerase, EC 5.3.1.6
   ribose-5-phosphate <=> D-Ribulose5-phosphate  (cytosol)

4. D-Ribulose-5-phosphate 3-epimerase, EC 5.1.3.1
   D-Ribulose5-phosphate <=> D-Xylulose5-phosphate  (cytosol)

5. D-Ribose 1,5-phosphomutase, EC 5.4.2.2, 5.4.2.7
   Ribose 1-phosphate <=> ribose-5-phosphate  (cytosol)

6. ATP:2-dehydro-3-deoxy-D-gluconate 6-phosphotransferase, EC 2.7.1.45
   ATP + 2-keto-3-deoxygluconate => ADP + 2-Keto-3-deoxy-6-phosphogluconate  (cytosol)

7. 2-dehydro-3-deoxy-D-gluconate-6-phosphate, EC 4.1.2.14
   2-Keto-3-deoxy-6-phosphogluconate <=> Pyruvate + Glyceraldehyde3-phosphate  (cytosol)

8. 2-Deoxy-D-ribose-5-phosphate acetaldehyde-lyase, EC 4.1.2.4
   deoxyribose-5-phosphate <=> Acetaldehyde + Glyceraldehyde3-phosphate  (cytosol)

9. Sedoheptulose-7-phosphate:D-glyceraldehyde-3-phosphate, EC 2.2.1.1
   Glyceraldehyde3-phosphate + Sedoheptulose7-phosphate => ribose-5-phosphate + D-Xylulose5-phosphate  (cytosol)

10. Sedoheptulose-7-phosphate:D-glyceraldehyde-3-phosphate, EC 2.2.1.2
   Glyceraldehyde3-phosphate + Sedoheptulose7-phosphate <=> D-fructose-6-phosphate + D-Erythrose4-phosphate  (cytosol)

11. 2-Deoxy-D-ribose 1-phosphate 1,5-phosphomutase, EC 5.4.2.7
   deoxyribose-1-phosphate <=> deoxyribose-5-phosphate  (cytosol)